Organism: Acidovorax kalamii. Proteins placed by automatic annotation (unreviewed entries).

Sub-pathway: glycolate from 2-phosphoglycolate
Step 1 of 1: phosphoglycolate phosphatase (EC 3.1.3.18). Genes: gph (CBY09_15005, A0A235EKH0)
  2-phosphoglycolate + H2O = glycolate + phosphate [RHEA:14369]

Pathway: glycolate biosynthesis (organic acid metabolism) in Acidovorax kalamii.
